Capsule polysaccharide biosynthesis in Facklamia hominis CCUG 36813

Class: Capsule biogenesis. Proteins placed by automatic annotation (unreviewed entries).

Member: non-specific protein-tyrosine kinase (EC 2.7.10.2). Genes: HMPREF9706_00951 (K1LJJ4)
  L-tyrosyl-[protein] + ATP = O-phospho-L-tyrosyl-[protein] + ADP + H(+) [RHEA:10596]
